# Virion - Herpesvirus - Dermatophagoides farinae (American house dust mite)
KEGG pathway dfr03266
Organism: Dermatophagoides farinae (American house dust mite) (Eukaryotes > Animals > other Arthropods > Chelicerates)
Genes are placed on KEGG's reference pathway by orthology. The organism may not use every step.
Only part of this genome's gene assignments is listed here.
Class: Genetic Information Processing > Information processing in viruses

[Genes]
124492350: insulin-degrading enzyme-like [K01408; EC 3.4.24.56]
Lerp (124493663): lysosomal enzyme receptor protein isoform X1 [K06564]
